Isoquinoline alkaloid biosynthesis in Plasmodium falciparum (isolate 3D7)
Subsystem of Path2Models BMID000000140319, a genome-scale metabolic model of Plasmodium falciparum (isolate 3D7). It holds 2 reactions and 2 genes.
The model assigns no subsystems; reactions are grouped by the KEGG pathway of their KEGG reaction, so a group may be only a fragment of its pathway. Arrows are two-way because the pipeline did not curate directions.

reaction | equation | compartment | EC | gene rule | PMID
L-tyrosine:2-oxoglutarate aminotransferase | 2-oxoglutarate + L-tyrosine zwitterion <-> 3-(4-hydroxyphenyl)pyruvate + L-glutamate | intracellular | 2.6.1.1, 2.6.1.5, 2.6.1.57, 2.6.1.9 | PFB0200c or MetaCyc_PFB0200C_MONOMER | -
L-Tyrosine:oxygen oxidoreductase (deaminating) | H(+) + H2O + dioxygen + L-tyrosine zwitterion <-> H(+) + NH4(+) + 3-(4-hydroxyphenyl)pyruvate + hydrogen peroxide | intracellular | 1.4.3.2 | PFB0200c | -

Genes: PFB0200c, MetaCyc_PFB0200C_MONOMER